ornithine-citrulline shuttle

Organism: Lactuca sativa
Source: LettuceCyc enzyme list, placed on PMN pathways by enzyme name (computationally predicted pathway/genome database)

Reactions in order:
1. ammonium + L-glutamate + ATP => H+ + L-glutamine + ADP + phosphate (EC 6.3.1.2; GLUTAMINESYN-RXN)
   enzyme: glutamine synthetase, encoded by LSAT_1_V5_GN_2_68621, LSAT_1_V5_GN_2_68520, LSAT_1_V5_GN_5_77601, LSAT_1_V5_GN_5_153701, LSAT_1_V5_GN_0_10461, LSAT_1_V5_GN_6_5901, LSAT_1_V5_GN_3_93861, LSAT_1_V5_GN_7_88881, LSAT_1_V5_GN_3_63880, LSAT_1_V5_GN_8_145640
2. 2 ATP + L-glutamine + hydrogen carbonate + H2O => L-glutamate + carbamoyl phosphate + 2 ADP + phosphate + 2 H+ (EC 6.3.5.5; CARBPSYN-RXN)
   enzyme: carbamoyl phosphate synthetase, encoded by LSAT_1_V5_GN_2_115701, LSAT_1_V5_GN_0_41420, LSAT_1_V5_GN_2_73161, LSAT_1_V5_GN_5_128341, LSAT_1_V5_GN_9_7920, LSAT_1_V5_GN_8_97760
3. L-ornithine + carbamoyl phosphate <=> H+ + L-citrulline + phosphate (EC 2.1.3.3; ORNCARBAMTRANSFER-RXN)
   enzyme: ornithine carbamoyltransferase, encoded by LSAT_1_V5_GN_6_14781
   follows step 8
4. L-citrulline [in] => L-citrulline [out] (TRANS-RXN-227)
   enzyme: arginine/citrulline exchanger, encoded by LSAT_1_V5_GN_4_102201, LSAT_1_V5_GN_1_35200
5. L-citrulline [in] => L-citrulline [out] (TRANS-RXN-228)
   no enzyme is linked to this step in the database
6. H+ + L-citrulline + phosphate => L-ornithine + carbamoyl phosphate (EC 2.1.3.3; RXN-13482)
   no enzyme is linked to this step in the database
7. L-ornithine [in] => L-ornithine [out] (TRANS-RXN-229)
   no enzyme is linked to this step in the database
8. L-ornithine [in] => L-ornithine [out] (TRANS-RXN-230)
   enzyme: ornithine/ornithine exchanger, encoded by LSAT_1_V5_GN_4_102201, LSAT_1_V5_GN_1_35200
9. carbamoyl phosphate + ADP + H2O + H+ <=> ammonium + hydrogen carbonate + ATP (EC 2.7.2.2; CARBAMATE-KINASE-RXN)
   enzyme: carbamate kinase, encoded by LSAT_1_V5_GN_2_115701, LSAT_1_V5_GN_0_41420, LSAT_1_V5_GN_2_73161, LSAT_1_V5_GN_5_128341, LSAT_1_V5_GN_9_7920, LSAT_1_V5_GN_8_97760
   follows step 6

Genes (19): LSAT_1_V5_GN_2_68621, LSAT_1_V5_GN_2_68520, LSAT_1_V5_GN_5_77601, LSAT_1_V5_GN_5_153701, LSAT_1_V5_GN_0_10461, LSAT_1_V5_GN_6_5901, LSAT_1_V5_GN_3_93861, LSAT_1_V5_GN_7_88881, LSAT_1_V5_GN_3_63880, LSAT_1_V5_GN_8_145640, LSAT_1_V5_GN_2_115701, LSAT_1_V5_GN_0_41420, LSAT_1_V5_GN_2_73161, LSAT_1_V5_GN_5_128341, LSAT_1_V5_GN_9_7920, LSAT_1_V5_GN_8_97760, LSAT_1_V5_GN_6_14781, LSAT_1_V5_GN_4_102201, LSAT_1_V5_GN_1_35200

Identifier: PWY-7060
Pathway class: Photosynthesis
Linked pathways: CO2 -> Calvin-Benson-Bassham cycle

Summary (from the reference record of this pathway):
In plants photorespiratory glycine oxidation in leaf mitochondria yields ammonia in large amounts. The excessive amount of cytotoxic ammonia inside mitochondria is refixed into glutamate in the chloroplasts [PMID 19555410] since the critical enzyme glutamate synthase (GOGAT) is exclusively located in the chloroplasts. However our knowledge about how ammonia is shuffled from mitochondria into chloroplasts is incomplete. The original thoughts are that ammonia itself is either actively or passively transported into chloroplasts and it is in the chloroplasts where ammonia is refixed. Two other proposals emerged since the discovery of a mitochondrial localized glutamine synthase which suggested that ammonia is refixed into glutamine within mitochondria [PMID 15273293] and transported, in the form of either glutamine [PMID 16143558] or citrulline [PMID 15273293, 8278506] into chloroplasts thereafter. In the form of citrulline, the ornithine-citrulline shuttle not only transfers ammonia from mitochondria to chloroplasts, it also simultaneously transfers one molecule of CO2 that is released from photorespiration back into chloroplasts for refixation. However, this proposed dual-functional shuttle comes with an energy cost. Comparing to the conventional proposal of direct ammonia transfer, it would consume two additional molecules of ATP. On the other hand, the glutamine-glutamate shuttle although only transfers ammonia would not cost any additional energy [PMID 16143558]. Up to date, there is not enough evidence to distinguish which one(s) of the three scenarios operate in vivo.
